One subsystem of EMBL GEMs Agromyces subbeticus DSM 16689, a genome-scale metabolic model of Agromyces subbeticus DSM 16689: 5 reactions and 7 genes.
The model file names no subsystems; reactions are grouped by the subsystem or pathway that their identifiers have in BiGG, VMH, KEGG or MetaCyc, so a group may be only a fragment of its pathway.

reaction | equation | compartment | EC | gene rule | PMID
Lacaldehyde reductase (R-propane-1,2-diol forming) | H+ + D-Lactaldehyde + NADH <-> (R)-Propane-1,2-diol + NAD+ | cytosol | 1.1.1.77 | - | -
Methylglyoxal synthase | Dihydroxyacetone phosphate -> Methylglyoxal + Phosphate | cytosol | 4.2.3.3 | WP_026481734.1 or WP_026482093.1 (can also be spontaneous) | -
Aldose reductase (methylglyoxal) | H+ + Methylglyoxal + NADPH -> Acetol + NADP+ | cytosol | 1.1.1.- | WP_022891890.1 or WP_022894272.1 or WP_022894861.1 | -
Lactoylglutathione lyase | Reduced glutathione + Methylglyoxal -> (R)-S-Lactoylglutathione | cytosol | 4.4.1.5 | WP_022893927.1 | -
Hydroxyacylglutathione hydrolase | H2O + (R)-S-Lactoylglutathione -> Reduced glutathione + H+ + D-Lactate | cytosol | 3.1.2.6 | WP_022892988.1 | -

Genes: WP_022891890.1, WP_022894272.1, WP_022894861.1, WP_022892988.1, WP_022893927.1, WP_026481734.1, WP_026482093.1

Subsystem: Methylglyoxal Metabolism